TRNA-queuosine biosynthesis in Pseudoclavibacter caeni

Class: tRNA modification. Proteins placed by automatic annotation (unreviewed entries).

Member: tRNA-guanosine(34) preQ1 transglycosylase (EC 2.4.2.29). Genes: tgt (F8O02_07735, A0A7C8BPA0)
  7-aminomethyl-7-carbaguanine + guanosine(34) in tRNA = 7-aminomethyl-7-carbaguanosine(34) in tRNA + guanine [RHEA:24104]
